Pyrimidine metabolism in Bacteroides togonis (metagenomic species pangenome msp_0187)
Subsystem of Gut microbiome atlas model msp_0187, a genome-scale metabolic model of Bacteroides togonis (metagenomic species pangenome msp_0187). It holds 52 reactions.
The model file names no subsystems; reactions are grouped by the subsystem or pathway that their identifiers have in BiGG, VMH, KEGG or MetaCyc, so a group may be only a fragment of its pathway.

reaction | equation | compartment | EC | gene rule | PMID
UDPglucose pyrophosphohydrolase | H2O + UDP-glucose → Glucose-1-phosphate + UMP | cytosol | 3.6.1.8, 3.6.1.9, 3.6.1.45 | - | -
ATP:nucleoside-phosphate phosphotransferase | ATP + UMP ⇌ ADP + UDP | cytosol | 2.7.4.4, 2.7.4.14, 2.7.4.22, 2.7.4.- | - | -
Uridine 5'-monophosphate phosphohydrolase | H2O + UMP → Phosphate + H+ + Uridine | cytosol | 3.1.3.5, 3.1.3.5 | - | -
ATP:uridine 5'-phosphotransferase | ATP + Uridine → ADP + UMP | cytosol | 2.7.1.48 | - | -
Orotidine-5'-phosphate carboxy-lyase | H+ + Orotidylic acid ⇌ CO2 + UMP | cytosol | 4.1.1.23 | - | -
UTP:uridine 5'-phosphotransferase | UTP + Uridine → UDP + UMP | cytosol | 2.7.1.48 | - | -
GTP:uridine 5'-phosphotransferase | GTP + Uridine → GDP + UMP | cytosol | 2.7.1.48 | - | -
ITP:uridine 5'-phosphotransferase | ITP + Uridine → IDP + UMP | cytosol | 2.7.1.48 | - | -
Uridine ribohydrolase | H2O + Uridine ⇌ Uracil + D-Ribose | cytosol | 3.2.2.3, 3.2.2.8 | - | -
UMP:pyrophosphate phosphoribosyltransferase | Uracil + PRPP → PPi + UMP | cytosol | 2.4.2.9 | - | -
Uridine:orthophosphate ribosyltransferase | Phosphate + H+ + Uridine ⇌ Uracil + Ribose 1-phosphate | cytosol | 2.4.2.2, 2.4.2.3 | - | -
deoxyuridine:orthophosphate 2-deoxy-D-ribosyltransferase | Phosphate + H+ + Deoxyuridine ⇌ Uracil + deoxyribose-1-phosphate | cytosol | 2.4.2.1, 2.4.2.4, 2.4.2.23, 2.4.2.2 | - | -
dGTP:uridine 5'-phosphotransferase | dGTP + Uridine → UMP + dGDP | cytosol | 2.7.1.48 | - | -
dUTP:uridine 5'-phosphotransferase | Uridine + dUTP → UMP + dUDP | cytosol | 2.7.1.48 | - | -
ATP:dTMP phosphotransferase | ATP + dUMP ⇌ ADP + dUDP | cytosol | 2.7.4.4, 2.7.4.9 | - | -
Cytidine-5'-monophosphate phosphoribo(deoxyribo)hydrolase | H2O + CMP ⇌ ribose-5-phosphate + Cytosine | cytosol | 3.2.2.10 | - | -
Cytidine-5'-monophosphate phosphohydrolase | H2O + CMP → Phosphate + H+ + Cytidine | cytosol | 3.1.3.5, 3.1.3.5 | - | -
ATP:cytidine 5'-phosphotransferase | ATP + Cytidine → ADP + CMP | cytosol | 2.7.1.48 | - | -
UTP:cytidine 5'-phosphotransferase | UTP + Cytidine → UDP + CMP | cytosol | 2.7.1.48 | - | -
GTP:cytidine 5'-phosphotransferase | GTP + Cytidine → GDP + CMP | cytosol | 2.7.1.48 | - | -
ITP:cytidine 5'-phosphotransferase | ITP + Cytidine → CMP + IDP | cytosol | 2.7.1.48 | - | -
Cytidine aminohydrolase | H2O + H+ + Cytidine → NH3 + Uridine | cytosol | 3.5.4.5 | - | -
dGTP:cytidine 5'-phosphotransferase | dGTP + Cytidine → CMP + dGDP | cytosol | 2.7.1.48 | - | -
dUTP:cytidine 5'-phosphotransferase | dUTP + Cytidine → CMP + dUDP | cytosol | 2.7.1.48 | - | -
ATP:CMP phosphotransferase | ATP + CMP ⇌ ADP + CDP | cytosol | 2.7.4.14 | - | -
Carbon-dioxide:L-glutamine amido-ligase (ADP-forming, | H2O + 2 ATP + L-Glutamine + H2CO3 → 2 ADP + Phosphate + L-Glutamate + H+ + Carbamoylphosphate | cytosol | 6.3.5.5 | - | -
Carbamoyl-phosphate:L-aspartate carbamoyltransferase | L-Aspartate + Carbamoylphosphate → Phosphate + 2 H+ + N-Carbamoyl-L-aspartate | cytosol | 2.1.3.2 | - | -
(S)-Dihydroorotate amidohydrolase | H2O + S-Dihydroorotate ⇌ H+ + N-Carbamoyl-L-aspartate | cytosol | 3.5.2.3 | - | -
P1,P4-Bis(5'-nucleosyl)-tetraphosphate nucleotidohydrolase | H2O + UppppU → UTP + UMP | cytosol | 3.6.1.17 | - | -
UTP:ammonia ligase(ADP-forming) | ATP + NH3 + UTP ⇌ ADP + Phosphate + CTP + 2 H+ | cytosol | 6.3.4.2 | - | -
CTP pyrophosphohydrolase | H2O + CTP → PPi + CMP | cytosol | 3.6.1.8 | - | -
UTP:ammonia ligase(ADP-forming) | H2O + ATP + L-Glutamine + UTP → ADP + Phosphate + L-Glutamate + CTP + 2 H+ | cytosol | 6.3.4.2 | - | -
Uridine triphosphate pyrophosphohydrolase | H2O + UTP → PPi + UMP | cytosol | 3.6.1.8, 3.6.1.19 | - | -
Ribonucleotide reductase: UTP | UTP + trdrd → H2O + dUTP + trdox | cytosol | 1.17.4.2 | - | -
dUTP nucleotidohydrolase | H2O + dUTP → PPi + dUMP | cytosol | 3.6.1.19, 3.6.1.23 | - | -
5'-nucleotidase (dUMP) | H2O + dUMP → Phosphate + H+ + Deoxyuridine | cytosol | 3.1.3.5, 3.1.3.5 | - | -
ATP:deoxyuridine 5'-phosphotransferase | ATP + Deoxyuridine → ADP + dUMP | cytosol | 2.7.1.21 | - | -
ATP:dTMP phosphotransferase | ATP + dTMP ⇌ ADP + dTDP | cytosol | 2.7.4.12, 2.7.4.9 | - | -
5,6-Dihydrouracil amidohydrolase | H2O + Hydrouracil → H+ + 3-Ureidopropanoate | cytosol | 3.5.2.2 | - | -
N-Carbamoyl-beta-alanine amidohydrolase | H2O + 2 H+ + 3-Ureidopropanoate → CO2 + NH3 + beta-Alanine | cytosol | 3.5.1.6 | - | -
Deoxycytidine aminohydrolase | H2O + H+ + Deoxycytidine → NH3 + Deoxyuridine | cytosol | 3.5.4.14, 3.5.4.5 | - | -
5,6-Dihydrothymine amidohydrolase | H2O + Dihydrothymine → H+ + 3-Ureidoisobutyrate | cytosol | 3.5.2.2 | - | -
3-Ureidoisobutyrate amidohydrolase | H2O + 2 H+ + 3-Ureidoisobutyrate → CO2 + NH3 + 3-Aminoisobutanoate | cytosol | 3.5.1.6 | - | -
2',3'-Cyclic UMP 3'-nucleotidohydrolase | H2O + 2',3'-Cyclic UMP → 3'-UMP | cytosol | 3.1.4.16 | - | -
Uridine 3'-monophosphate phosphohydrolase | H2O + 3'-UMP → Phosphate + H+ + Uridine | cytosol | 3.1.3.6 | - | -
2',3'-Cyclic CMP 3'-nucleotidohydrolase | H2O + 2',3'-Cyclic CMP → 3'-CMP | cytosol | 3.1.4.16 | - | -
Cytidine 3'-phosphate phosphohydrolase | H2O + 3'-CMP → Phosphate + H+ + Cytidine | cytosol | 3.1.3.6 | - | -
TRDR | NADP + trdrd → NADPH + H+ + trdox | cytosol | 1.6.4.5, 1.8.1.9 | - | -
2'-Deoxyuridine 5'-diphosphate:oxidized-thioredoxin | UDP + trdrd → H2O + dUDP + trdox | cytosol | 1.17.4.1 | - | -
(S)-Dihydroorotate:oxygen oxidoreductase | O2 + S-Dihydroorotate → H2O2 + Orotate | cytosol | 1.3.3.1, 1.3.99.11 | - | -
(S)-Dihydroorotate:(acceptor) oxidoreductase | NADH + H+ + Orotate → NAD + S-Dihydroorotate | cytosol | 1.3.1.14, 1.3.99.11, 1.3.3.2 | - | -
Orotidine-5'-phosphate:pyrophosphate phosphoribosyltransferase | PRPP + Orotate → PPi + Orotidylic acid | cytosol | 2.4.2.10 | - | -